Organism: Marinobacter adhaerens. Proteins placed by automatic annotation (unreviewed entries).

Member: glycine hydroxymethyltransferase (EC 2.1.2.1). Genes: glyA (HLV39_14265, A0A851I3K4)
  (6R)-5,10-methylene-5,6,7,8-tetrahydrofolate + glycine + H2O = (6S)-5,6,7,8-tetrahydrofolate + L-serine [RHEA:15481]
Member: methylenetetrahydrofolate reductase (NADH) (EC 1.5.1.54); methylenetetrahydrofolate reductase [NAD(P)H] (EC 1.5.1.20). Genes: metF (HLV39_06135, A0A851HQS2)
  (6S)-5-methyl-5,6,7,8-tetrahydrofolate + NAD(+) = (6R)-5,10-methylene-5,6,7,8-tetrahydrofolate + NADH + H(+) [RHEA:19821]
Member: methenyltetrahydrofolate cyclohydrolase (EC 3.5.4.9); methylenetetrahydrofolate dehydrogenase (NADP(+)) (EC 1.5.1.5). Genes: folD (HLV39_08465, A0A851HR82)
  (6R)-5,10-methenyltetrahydrofolate + H2O = (6R)-10-formyltetrahydrofolate + H(+) [RHEA:23700]
  (6R)-5,10-methylene-5,6,7,8-tetrahydrofolate + NADP(+) = (6R)-5,10-methenyltetrahydrofolate + NADPH [RHEA:22812]

Pathway: tetrahydrofolate interconversion (one-carbon metabolism) in Marinobacter adhaerens.
